A KEGG organism pathway
Organism: Myotis lucifugus (little brown bat) (Eukaryotes > Animals > Mammals > Chiroptera)
Genes are placed on KEGG's reference pathway by orthology. The organism may not use every step.

[Reactions]
  3-Methyl-2-oxobutanoic acid => L-Valine. L-Valine + 2-Oxoglutarate <=> 3-Methyl-2-oxobutanoic acid + L-Glutamate (R01214, EC 2.6.1.42). Catalysed by branched-chain amino acid aminotransferase: BCAT2 (102432196), BCAT1 (102433669).
  (S)-3-Methyl-2-oxopentanoic acid => L-Isoleucine. L-Isoleucine + 2-Oxoglutarate <=> (S)-3-Methyl-2-oxopentanoic acid + L-Glutamate (R02199, EC 2.6.1.42). Catalysed by branched-chain amino acid aminotransferase: BCAT2, BCAT1.
  L-Threonine => 2-Oxobutanoate. L-Threonine <=> 2-Oxobutanoate + Ammonia (R00996, EC 4.3.1.19). Catalysed by L-serine/L-threonine ammonia-lyase: SDS (102436550).
  L-Leucine <=> 4-Methyl-2-oxopentanoate. L-Leucine + 2-Oxoglutarate <=> 4-Methyl-2-oxopentanoate + L-Glutamate (R01090, EC 2.6.1.42). Catalysed by branched-chain amino acid aminotransferase: BCAT2, BCAT1.

The pathway described above: Valine, leucine and isoleucine biosynthesis - Myotis lucifugus (little brown bat)
KEGG pathway mlf00290
Class: Metabolism > Amino acid metabolism
